Methylamine degradation in Ginsengibacter hankyongi

Class: One-carbon metabolism. Proteins placed by automatic annotation (unreviewed entries).

Other members. Genes: FW778_14455 (A0A5J5IFS7)
